MapMan bin: Protein modification > phosphorylation > CMGC protein kinase superfamily > protein kinase (RCK)
Species: Petunia axillaris
Database: MapMan bin assignment (PLAZA 5.0)
Identifier: 18.4.3.7
Parent bin: Protein modification > phosphorylation > CMGC protein kinase superfamily

Genes assigned to this bin (3):
- Peaxi162Scf00408g00843
- Peaxi162Scf00045g00542
- Peaxi162Scf01312g00070
